One subsystem of AGORA2 Enterococcus pallens ATCC BAA 351, a genome-scale metabolic model of Enterococcus pallens ATCC BAA 351, version 2.01: 8 reactions and 14 genes.

1. Acetyl-CoA:acetoacetyl-CoA transferase, reversible, EC 2.8.3.8
   Acetoacetyl-CoA + Acetate <-> Acetoacetate + Acetyl-CoA  (cytosol)
   Genes: I588_RS18630 and unknown gene

2. acetoin dehydrogenase complex, EC 2.3.1.190
   (R)-Acetoin + CoA + NAD+ <-> Acetaldehyde + Acetyl-CoA + H+ + NADH  (cytosol)
   Genes: (I588_RS21835 or I588_RS05595) and (I588_RS21840 or I588_RS05585 or I588_RS19760) and unknown gene and (I588_RS21845 or I588_RS19765 or I588_RS05580)

3. Acetyl-CoA:butyrate-CoA transferase, reversible, EC 2.8.3.8
   Acetate + Butanoyl-CoA <-> Acetyl-CoA + Butyrate  (cytosol)
   Genes: I588_RS18630 and unknown gene

4. Butyrate kinase, reversible, EC 2.7.2.7
   ATP + Butyrate <-> ADP + Butanoyl phosphate  (cytosol)
   Genes: I588_RS06380

5. Phosphate butyryltransferase (EC 2.3.1.19)
   Butanoyl-CoA + phosphate <-> Butanoyl phosphate + CoA  (cytosol)
   Genes: I588_RS06375

6. acetolactate decarboxylase, EC 4.1.1.5
   (S)-2-Acetolactate + H+ -> (R)-Acetoin + CO2  (cytosol)
   Genes: I588_RS23945

7. acyl-CoA dehydrogenase (butanoyl-CoA), EC 1.3.8.1
   crotonoyl-CoA(4-) + H+ + NADH <-> Butanoyl-CoA + NAD+  (cytosol)
   Genes: I588_RS08155

8. succinate-semialdehyde dehydrogenase (NADP), reversible, EC 1.2.1.16
   H2O + NADP+ + Succinic semialdehyde <-> 2 H+ + NADPH + Succinate  (cytosol)
   Genes: I588_RS03665

Genes: I588_RS18630, I588_RS23945, I588_RS08155, I588_RS21835, I588_RS05595, I588_RS21840, I588_RS05585, I588_RS19760, I588_RS21845, I588_RS19765, I588_RS05580, I588_RS06380, I588_RS06375, I588_RS03665

Subsystem: Butanoate metabolism